Butanoate metabolism in Eremothecium sinecaudum
Subsystem of ecModel_batch_improved (Yeast-Species-GEMs, ec_Eremothecium_sinecaudum_GEM), a genome-scale metabolic model of Eremothecium sinecaudum. It holds 9 reactions and 5 genes.

reaction | equation | compartment | EC | gene rule | PMID
2-aceto-2-hydroxybutanoate synthase | 2-oxobutanoate + H+ + pyruvate => (S)-2-acetyl-2-hydroxybutanoate + CO2 | mitochondrion | 2.2.1.6 | (A0A0X8HRC3_9SACH and A0A109V045_9SACH) or A0A109V045_9SACH | -
acetolactate synthase | H+ + 2 pyruvate => 2-acetyllactic acid + CO2 | mitochondrion | 2.2.1.6 | (A0A0X8HRC3_9SACH and A0A109V045_9SACH) or A0A109V045_9SACH | -
succinate-semialdehyde dehydrogenase (NADP) (No1) | H2O + NADP(+) + succinic semialdehyde + 1.5783e-06 prot_A0A109UYA4 => 2 H+ + NADPH + succinate | cytoplasm | - | A0A109UYA4_9SACH | -
acetyl-CoA C-acetyltransferase | 2 acetyl-CoA => acetoacetyl-CoA + CoA | cytoplasm | 2.3.1.9 | A0A0X8HRE7_9SACH | -
acetyl-CoA C-acetyltransferase (reversible) | acetoacetyl-CoA + CoA => 2 acetyl-CoA | cytoplasm | 2.3.1.9 | A0A0X8HRE7_9SACH | -
hydroxymethylglutaryl CoA synthase (No1) | acetoacetyl-CoA + acetyl-CoA + H2O + 0.0041646 prot_A0A0X8HU50 => 3-hydroxy-3-methylglutaryl-CoA + CoA + H+ | cytoplasm | - | A0A0X8HU50_9SACH | -
acetyl-CoA C-acetyltransferase | 2 acetyl-CoA => acetoacetyl-CoA + CoA | mitochondrion | 2.3.1.9 | A0A0X8HRE7_9SACH | -
acetyl-CoA C-acetyltransferase (reversible) | acetoacetyl-CoA + CoA => 2 acetyl-CoA | mitochondrion | 2.3.1.9 | A0A0X8HRE7_9SACH | -
hydroxymethylglutaryl CoA synthase (No1) | acetoacetyl-CoA [mitochondrion] + acetyl-CoA [mitochondrion] + H2O [mitochondrion] + 0.0041646 prot_A0A0X8HU50 [cytoplasm] => 3-hydroxy-3-methylglutaryl-CoA [mitochondrion] + CoA [mitochondrion] + H+ [mitochondrion] | several | - | A0A0X8HU50_9SACH | -

Genes: A0A0X8HRC3_9SACH, A0A109V045_9SACH, A0A0X8HRE7_9SACH, A0A0X8HU50_9SACH, A0A109UYA4_9SACH